Organism: Solitalea canadensis DSM 3403. Proteins placed by automatic annotation (unreviewed entries).

Other members. Genes: efp (Solca_4077, H8KMY8)

Pathway: polypeptide chain elongation (protein biosynthesis) in Solitalea canadensis DSM 3403.
